DNA replication - Crateriforma spongiae
KEGG pathway cspn03030
Organism: Crateriforma spongiae (Prokaryotes > Bacteria > Planctomycetota > Crateriforma)
Projected from a reference pathway through KEGG orthologs, so not all of it need apply to this organism.
Only part of this genome's gene assignments is listed here.
Class: Genetic Information Processing > Replication and repair

## Genes
- ligA (ACLV6H_20235): DNA ligase (NAD+) [K01972; EC 6.5.1.2]
- dnaG (ACLV6H_15360): DNA primase [K02316; EC 2.7.7.101]
- polA (ACLV6H_15080): DNA polymerase I [K02335; EC 2.7.7.7]
- dnaE (ACLV6H_10580): DNA polymerase III subunit alpha [K02337; EC 2.7.7.7]
- dnaN (ACLV6H_08440): DNA polymerase III subunit beta [K02338; EC 2.7.7.7]
- dnaX (ACLV6H_19320): DNA polymerase III subunit gamma/tau [K02343; EC 2.7.7.7]
- rnhA (ACLV6H_06685): ribonuclease HI [K03469; EC 3.1.26.4]
